# Porphyrin metabolism - Lactuca sativa (garden lettuce)
KEGG pathway lsv00860
Organism: Lactuca sativa (garden lettuce) (Eukaryotes > Plants > Eudicots > Daisy family)
Derived from the reference map by orthology, which does not show that the pathway is active here.
Class: Metabolism > Metabolism of cofactors and vitamins

Porphyrins are a group of chemical compounds with the backbone ring structure consisting of four linked pyrrole units. Metal complexes of porphyrins, as well as those of corrinoids with the one-carbon shorter ring structure, play important biological roles. They include iron-containing heme, magnesium-containing chlorophyll, nickel-containing coenzyme F430 and cobalt-containing cobamide (such as vitamin B12 coenzyme) as shown in this map.

## Heme biosynthesis, plants and bacteria, glutamate => heme (module M00121, complete in this genome)
(1) L-Glutamate => L-Glutamyl-tRNA(Glu). tRNA(Glu) + L-Glutamate + ATP <=> L-Glutamyl-tRNA(Glu) + Diphosphate + AMP (R05578, EC 6.1.1.17). Catalysed by glutamyl-tRNA synthetase: ERS (111896213), LOC111916830 (111916830), LOC111920226 (111920226), LOC111914004 (111914004).
(2) L-Glutamyl-tRNA(Glu) => (S)-4-Amino-5-oxopentanoate. L-Glutamyl-tRNA(Glu) + NADPH + H+ <=> (S)-4-Amino-5-oxopentanoate + tRNA(Glu) + NADP+ (R04109, EC 1.2.1.70). Catalysed by glutamyl-tRNA reductase: LOC111892988 (111892988), LOC111913285 (111913285), LOC111877439 (111877439).
(3) (S)-4-Amino-5-oxopentanoate => 5-Aminolevulinate. 5-Aminolevulinate <=> (S)-4-Amino-5-oxopentanoate (R02272, EC 5.4.3.8). Catalysed by glutamate-1-semialdehyde 2,1-aminomutase: 111920177.
(4) 5-Aminolevulinate => Porphobilinogen. 2 5-Aminolevulinate <=> Porphobilinogen + 2 H2O (R00036, EC 4.2.1.24). Catalysed by porphobilinogen synthase: HEMB1 (111890402).
(5) Porphobilinogen => Hydroxymethylbilane. 4 Porphobilinogen + H2O <=> Hydroxymethylbilane + 4 Ammonia (R00084, EC 2.5.1.61). Catalysed by hydroxymethylbilane synthase: HEMC (111893827).
(6) Hydroxymethylbilane => Uroporphyrinogen III. Hydroxymethylbilane <=> Uroporphyrinogen III + H2O (R03165, EC 4.2.1.75). Catalysed by uroporphyrinogen-III synthase: LOC111876215 (111876215), LOC111885879 (111885879).
(7) Uroporphyrinogen III => Coproporphyrinogen III. Uroporphyrinogen III <=> Coproporphyrinogen III + 4 CO2 (R03197, EC 4.1.1.37). Catalysed by uroporphyrinogen decarboxylase: HEME1 (111921209), HEME2 (111883992).
(8) Coproporphyrinogen III => Protoporphyrinogen IX. Coproporphyrinogen III + Oxygen <=> Protoporphyrinogen IX + 2 CO2 + 2 H2O (R03220, EC 1.3.3.3). Catalysed by coproporphyrinogen III oxidase: 111906654.
(9) Protoporphyrinogen IX => Protoporphyrin. Protoporphyrinogen IX + 3 Oxygen <=> Protoporphyrin + 3 Hydrogen peroxide (R03222, EC 1.3.3.4). Catalysed by protoporphyrinogen/coproporphyrinogen III oxidase: HEMG2 (111921529), 111908769.
(10) Protoporphyrin => Heme. Protoporphyrin + Fe2+ <=> Heme + 2 H+ (R00310, EC 4.98.1.1). Catalysed by protoporphyrin/coproporphyrin ferrochelatase: 111894117, 111882445, 111886658.

## Heme biosynthesis, bacteria, glutamyl-tRNA => coproporphyrin III => heme (module M00926, partly present)
(1) L-Glutamyl-tRNA(Glu) => (S)-4-Amino-5-oxopentanoate. Reaction R04109 (LOC111892988, LOC111913285, LOC111877439), as in step 2 of module M00121.
(2) (S)-4-Amino-5-oxopentanoate => 5-Aminolevulinate. Reaction R02272 (111920177), as in step 3 of module M00121.
(3) 5-Aminolevulinate => Porphobilinogen. Reaction R00036 (HEMB1), as in step 4 of module M00121.
(4) Porphobilinogen => Hydroxymethylbilane. Reaction R00084 (HEMC), as in step 5 of module M00121.
(5) Hydroxymethylbilane => Uroporphyrinogen III. Reaction R03165 (LOC111876215, LOC111885879), as in step 6 of module M00121.
(6) Uroporphyrinogen III => Coproporphyrinogen III. Reaction R03197 (HEME1, HEME2), as in step 7 of module M00121.
(7) Coproporphyrinogen III => Coproporphyrin III. Coproporphyrinogen III + 3 Oxygen <=> Coproporphyrin III + 3 Hydrogen peroxide (R04178, EC 1.3.3.15). Catalysed by protoporphyrinogen/coproporphyrinogen III oxidase: HEMG2, 111908769.
(8) Coproporphyrin III => Fe-coproporphyrin III. Fe-coproporphyrin III + 2 H+ <=> Coproporphyrin III + Fe2+ (R11329, EC 4.99.1.9). Catalysed by protoporphyrin/coproporphyrin ferrochelatase: 111894117, 111882445, 111886658.
(9) Fe-coproporphyrin III => Heme. Reaction R11522. No gene is listed for this step.

## Siroheme biosynthesis, glutamyl-tRNA => siroheme (module M00846, partly present)
(1) L-Glutamyl-tRNA(Glu) => (S)-4-Amino-5-oxopentanoate. Reaction R04109 (LOC111892988, LOC111913285, LOC111877439), as in step 2 of module M00121.
(2) (S)-4-Amino-5-oxopentanoate => 5-Aminolevulinate. Reaction R02272 (111920177), as in step 3 of module M00121.
(3) 5-Aminolevulinate => Porphobilinogen. Reaction R00036 (HEMB1), as in step 4 of module M00121.
(4) Porphobilinogen => Hydroxymethylbilane. Reaction R00084 (HEMC), as in step 5 of module M00121.
(5) Hydroxymethylbilane => Uroporphyrinogen III. Reaction R03165 (LOC111876215, LOC111885879), as in step 6 of module M00121.
(6) Uroporphyrinogen III => Precorrin 2. 2 S-Adenosyl-L-methionine + Uroporphyrinogen III <=> 2 S-Adenosyl-L-homocysteine + Precorrin 2 (R03194, EC 2.1.1.107). Catalysed by uroporphyrin-III C-methyltransferase: UPM1 (111886743).
(7) Precorrin 2 => Sirohydrochlorin. Reaction R03947. No gene is listed for this step.
(8) Sirohydrochlorin => Siroheme. Siroheme + 2 H+ <=> Fe2+ + Sirohydrochlorin (R02864, EC 4.99.1.4). Catalysed by sirohydrochlorin ferrochelatase: SIRB (111914357).

## Further reactions
  Uroporphyrinogen I => Coproporphyrinogen I. Uroporphyrinogen I <=> Coproporphyrinogen I + 4 CO2 (R04972, EC 4.1.1.37). Catalysed by uroporphyrinogen decarboxylase: HEME1, HEME2.
  Protoporphyrin => Magnesium protoporphyrin. ATP + Protoporphyrin + Magnesium cation + H2O <=> ADP + Orthophosphate + Magnesium protoporphyrin + 2 H+ (R03877, EC 6.6.1.1). Catalysed by magnesium chelatase subunit H: 111879365, 111879487; magnesium chelatase subunit D: ALB1 (111911728); magnesium chelatase subunit I: CHLI1 (111884594).
  Magnesium protoporphyrin => Magnesium protoporphyrin monomethyl ester. S-Adenosyl-L-methionine + Magnesium protoporphyrin <=> S-Adenosyl-L-homocysteine + Magnesium protoporphyrin monomethyl ester (R04237, EC 2.1.1.11). Catalysed by magnesium-protoporphyrin O-methyltransferase: CHLM (111892217).
  Magnesium protoporphyrin monomethyl ester => 13(1)-Hydroxy-magnesium-protoporphyrin IX 13-monomethyl ester. Magnesium protoporphyrin monomethyl ester + NADPH + H+ + Oxygen <=> 13(1)-Hydroxy-magnesium-protoporphyrin IX 13-monomethyl ester + NADP+ + H2O (R06265, EC 1.14.13.81). Catalysed by magnesium-protoporphyrin IX monomethyl ester (oxidative) cyclase: CRD1 (111879482).
  13(1)-Hydroxy-magnesium-protoporphyrin IX 13-monomethyl ester => 13(1)-Oxo-magnesium-protoporphyrin IX 13-monomethyl ester. 13(1)-Hydroxy-magnesium-protoporphyrin IX 13-monomethyl ester + NADPH + H+ + Oxygen <=> 13(1)-Oxo-magnesium-protoporphyrin IX 13-monomethyl ester + NADP+ + 2 H2O (R06266, EC 1.14.13.81). Catalysed by magnesium-protoporphyrin IX monomethyl ester (oxidative) cyclase: CRD1.
  13(1)-Oxo-magnesium-protoporphyrin IX 13-monomethyl ester => Divinylprotochlorophyllide. 13(1)-Oxo-magnesium-protoporphyrin IX 13-monomethyl ester + NADPH + H+ + Oxygen <=> Divinylprotochlorophyllide + NADP+ + 2 H2O (R06267, EC 1.14.13.81). Catalysed by magnesium-protoporphyrin IX monomethyl ester (oxidative) cyclase: CRD1.
  Protochlorophyllide => Chlorophyllide. Chlorophyllide + NADP+ <=> Protochlorophyllide + NADPH + H+ (R03845, EC 1.3.1.33). Catalysed by protochlorophyllide reductase: LOC111914525 (111914525), LOC111910535 (111910535), LOC111904871 (111904871).
  Chlorophyllide => Chlorophyll a. Chlorophyllide + Phytyl diphosphate <=> Chlorophyll a + Diphosphate (R06284, EC 2.5.1.62). Catalysed by chlorophyll/bacteriochlorophyll a synthase: G4 (111908627).
  Chlorophyll a => Chlorophyllide. Chlorophyll a + H2O <=> Chlorophyllide + Phytol (R05618, EC 3.1.1.14). Catalysed by chlorophyllase: LOC111894801 (111894801), LOC111894805 (111894805).
  Chlorophyllide => 7(1)-Hydroxychlorophyllide a. Chlorophyllide + Oxygen + NADPH + H+ <=> 7(1)-Hydroxychlorophyllide a + H2O + NADP+ (R08203, EC 1.14.13.122). Catalysed by chlorophyllide a oxygenase: CH1 (111911963).
  7(1)-Hydroxychlorophyllide a => Chlorophyllide b. 7(1)-Hydroxychlorophyllide a + Oxygen + NADPH + H+ <=> Chlorophyllide b + 2 H2O + NADP+ (R08204, EC 1.14.13.122). Catalysed by chlorophyllide a oxygenase: CH1.
  Chlorophyllide b => 7(1)-Hydroxychlorophyllide a. 7(1)-Hydroxychlorophyllide a + NAD+ <=> Chlorophyllide b + NADH + H+ (R08914, EC 1.1.1.294). Catalysed by chlorophyll(ide) b reductase: NOL (111914654), 111918546, 111918613.
  Chlorophyllide => Pheophorbide a. Chlorophyllide + 2 H+ <=> Pheophorbide a + Magnesium cation (R09033, EC 4.99.1.10). Catalysed by magnesium dechelatase: LOC111920775 (111920775), LOC111901931 (111901931).
  Pheophorbide a => Red chlorophyll catabolite. Pheophorbide a + 2 Reduced ferredoxin + 2 H+ + Oxygen <=> Red chlorophyll catabolite + 2 Oxidized ferredoxin (R08921, EC 1.14.15.17). Catalysed by pheophorbide a oxygenase: ACD1 (111886016).
  Red chlorophyll catabolite => Primary fluorescent chlorophyll catabolite. Primary fluorescent chlorophyll catabolite + 2 Oxidized ferredoxin <=> Red chlorophyll catabolite + 2 Reduced ferredoxin + 2 H+ (R09032, EC 1.3.7.12). Catalysed by red chlorophyll catabolite reductase: ACD2 (111876719).
  Bacteriochlorophyllide b => Geranylgeranyl bacteriochlorophyllide b. Bacteriochlorophyllide b + Geranylgeranyl diphosphate <=> Geranylgeranyl bacteriochlorophyllide b + Diphosphate (R11517, EC 2.5.1.133). Catalysed by chlorophyll/bacteriochlorophyll a synthase: G4.
  Geranylgeranyl bacteriochlorophyllide b => Bacteriochlorophyll b. Geranylgeranyl bacteriochlorophyllide b + 3 NADPH + 3 H+ <=> Bacteriochlorophyll b + 3 NADP+ (R11518, EC 1.3.1.111). Catalysed by geranylgeranyl diphosphate/geranylgeranyl-bacteriochlorophyllide a reductase: LOC111895388 (111895388), LOC111909735 (111909735), LOC111877732 (111877732), LOC111877733 (111877733), LOC111877734 (111877734), LOC111877756 (111877756).
  Bacteriochlorophyllide a => Geranylgeranyl bacteriochlorophyllide a. Geranylgeranyl diphosphate + Bacteriochlorophyllide a <=> Geranylgeranyl bacteriochlorophyllide a + Diphosphate (R11514, EC 2.5.1.133). Catalysed by chlorophyll/bacteriochlorophyll a synthase: G4.
  Geranylgeranyl bacteriochlorophyllide a => Bacteriochlorophyll a. Bacteriochlorophyll a + 3 NADP+ <=> Geranylgeranyl bacteriochlorophyllide a + 3 NADPH + 3 H+ (R11226, EC 1.3.1.111). Catalysed by geranylgeranyl diphosphate/geranylgeranyl-bacteriochlorophyllide a reductase: LOC111895388, LOC111909735, LOC111877732, LOC111877733, LOC111877734, LOC111877756.
  Chlorophyllide b => 7(1)-Hydroxychlorophyllide a. 7(1)-Hydroxychlorophyllide a + NADP+ <=> Chlorophyllide b + NADPH + H+ (R08915, EC 1.1.1.294). Catalysed by chlorophyll(ide) b reductase: NOL, 111918546, 111918613.
  Chlorophyllide b => Chlorophyll b. Chlorophyllide b + Phytyl diphosphate <=> Chlorophyll b + Diphosphate (R09067, EC 2.5.1.62). Catalysed by chlorophyll/bacteriochlorophyll a synthase: G4.
  Chlorophyll b => Chlorophyllide b. Chlorophyll b + H2O <=> Chlorophyllide b + Phytol (R09068, EC 3.1.1.14). Catalysed by chlorophyllase: LOC111894801, LOC111894805.
  Chlorophyll b => 7(1)-Hydroxychlorophyll a. 7(1)-Hydroxychlorophyll a + NAD+ <=> Chlorophyll b + NADH + H+ (R09069, EC 1.1.1.294). Catalysed by chlorophyll(ide) b reductase: NOL, 111918546, 111918613.
  7(1)-Hydroxychlorophyll a => Chlorophyll a. 7(1)-Hydroxychlorophyll a + 2 Reduced ferredoxin + 2 H+ <=> Chlorophyll a + 2 Oxidized ferredoxin + H2O (R09071, EC 1.17.7.2). Catalysed by 7-hydroxymethyl chlorophyll a reductase: HCAR (111915801).
  Chlorophyll a => Pheophytin a. Chlorophyll a + 2 H+ <=> Pheophytin a + Magnesium cation (R08584, EC 4.99.1.10). Catalysed by magnesium dechelatase: LOC111920775, LOC111901931.
  Chlorophyll b => 7(1)-Hydroxychlorophyll a. 7(1)-Hydroxychlorophyll a + NADP+ <=> Chlorophyll b + NADPH + H+ (R09070, EC 1.1.1.294). Catalysed by chlorophyll(ide) b reductase: NOL, 111918546, 111918613.
  Divinylprotochlorophyllide => Divinyl chlorophyllide a. Divinyl chlorophyllide a + NADP+ <=> Divinylprotochlorophyllide + NADPH + H+ (R06286, EC 1.3.1.33). Catalysed by protochlorophyllide reductase: LOC111914525, LOC111910535, LOC111904871.
  Divinyl chlorophyllide a => Chlorophyllide. Divinyl chlorophyllide a + NADPH + H+ <=> Chlorophyllide + NADP+ (R06272, EC 1.3.1.75). Catalysed by divinyl chlorophyllide a 8-vinyl-reductase: PCB2 (111917219).
  Divinylprotochlorophyllide => Protochlorophyllide. Divinylprotochlorophyllide + NADPH + H+ <=> Protochlorophyllide + NADP+ (R06896, EC 1.3.1.75). Catalysed by divinyl chlorophyllide a 8-vinyl-reductase: PCB2.
  Fe2+ => Fe3+. Oxygen + 4 Fe2+ + 4 H+ <=> 4 Fe3+ + 2 H2O (R00078, EC 1.16.3.1). Catalysed by ferritin heavy chain: LOC111919692 (111919692), LOC111908574 (111908574), LOC111879873 (111879873); frataxin: FH (111890103).
  Biliverdin => (3Z)-Phytochromobilin. (3Z)-Phytochromobilin + 2 Oxidized ferredoxin <=> Biliverdin + 2 Reduced ferredoxin (R03678, EC 1.3.7.4). Catalysed by phytochromobilin:ferredoxin oxidoreductase: HY2 (111883501).
  Heme => Heme O. Heme + H2O + trans,trans-Farnesyl diphosphate <=> Heme O + Diphosphate (R07411, EC 2.5.1.141). Catalysed by heme o synthase: COX10 (111878481).
  Heme O => Heme A. Heme O + H2O + 2 Acceptor <=> Heme A + 2 Reduced acceptor (R07412, EC 1.17.99.9). Catalysed by heme a synthase: COX15 (111884733).
  Heme => Biliverdin + Fe2+. Heme + 6 Reduced ferredoxin + 3 Oxygen + 6 H+ <=> Biliverdin + Fe2+ + CO + 6 Oxidized ferredoxin + 3 H2O (R11579, EC 1.14.15.20). Catalysed by heme oxygenase (biliverdin-producing, ferredoxin): 111893327, 111887400.

## Modules complete in this genome
  Heme biosynthesis, plants and bacteria, glutamate => heme (M00121)
